Organism: Methylophilales bacterium HTCC2181. Proteins placed by automatic annotation (unreviewed entries).

Sub-pathway: D-glyceraldehyde 3-phosphate and glycerone phosphate from D-glucose
Step 2 of 4: glucose-6-phosphate isomerase (EC 5.3.1.9). Genes: pgi (MB2181_04675, A0P732)
  alpha-D-glucose 6-phosphate = beta-D-fructose 6-phosphate [RHEA:11816]

Sub-pathway: D-glyceraldehyde 3-phosphate from glycerone phosphate
Step 1 of 1: triose-phosphate isomerase (EC 5.3.1.1). Genes: tpiA (MB2181_05495, A0P7J6)
  D-glyceraldehyde 3-phosphate = dihydroxyacetone phosphate [RHEA:18585]

Sub-pathway: pyruvate from D-glyceraldehyde 3-phosphate
Step 2 of 5: phosphoglycerate kinase (EC 2.7.2.3). Genes: pgk (MB2181_02135, A0P5M4)
  (2R)-3-phosphoglycerate + ATP = (2R)-3-phospho-glyceroyl phosphate + ADP [RHEA:14801]
Step 3 of 5: phosphoglycerate mutase (2,3-diphosphoglycerate-dependent) (EC 5.4.2.11); phosphoglycerate mutase (2,3-diphosphoglycerate-independent) (EC 5.4.2.12). Genes: gpmI (MB2181_06065, A0P7W0)
  (2R)-2-phosphoglycerate = (2R)-3-phosphoglycerate [RHEA:15901]
Step 4 of 5: phosphopyruvate hydratase (EC 4.2.1.11). Genes: eno (MB2181_05195, A0P7D6)
  (2R)-2-phosphoglycerate = phosphoenolpyruvate + H2O [RHEA:10164]

Pathway: glycolysis (carbohydrate degradation) in Methylophilales bacterium HTCC2181.
